Biosynthesis of vancomycin group antibiotics in Schistosoma mansoni
Subsystem of Path2Models BMID000000140991, a genome-scale metabolic model of Schistosoma mansoni. It holds 1 reaction and 1 gene.
The model assigns no subsystems; reactions are grouped by the KEGG pathway of their KEGG reaction, so a group may be only a fragment of its pathway. Arrows are two-way because the pipeline did not curate directions.

- H2O + dTDP-4-dehydro-6-deoxy-alpha-D-glucose ⇌ dTDP-alpha-D-glucose in the intracellular. dTDPglucose 4,6-hydro-lyase (EC 4.2.1.46), encoded by MetaCyc_SMP_135100_MONOMER. KEGG R06513.